MapMan bin: Protein homeostasis > proteolysis > serine-type peptidase activities > S8-class protease (subtilisin) families > protease (SBT5)
Species: Carica papaya
Database: MapMan bin assignment (PLAZA 5.0)
Identifier: 19.4.2.1.5
Parent bin: Protein homeostasis > proteolysis > serine-type peptidase activities > S8-class protease (subtilisin) families

Genes assigned to this bin (3):
- Cpa.g.sc27.197
- Cpa.g.sc12.94
- Cpa.g.sc136.72
